NAD metabolism in Dorea formicigenerans ERR2230157
Subsystem of AGORA2 Dorea formicigenerans ERR2230157, a genome-scale metabolic model of Dorea formicigenerans ERR2230157, version 2.01. It holds 17 reactions and 12 genes.

reaction | equation | compartment | EC | gene rule | PMID
ASPO1: L-aspartate oxidase | L-aspartate + H2O + O2 → Hydrogen peroxide + Ammonium + Oxaloacetate | cytosol | 1.4.3.16 | ERR2230157.contigs.RAST.CDS.2711 | -
ASPO5: L-aspartate oxidase | L-aspartate + Fumarate → H+ + Iminoaspartate + Succinate | cytosol | 1.4.3.16 | - | -
QULNS: quinolinate synthase | Dihydroxyacetone phosphate + Iminoaspartate → 2 H2O + phosphate + quinolinate(2-) | cytosol | 4.1.99.- | ERR2230157.contigs.RAST.CDS.2710 | -
NNDPR: Nicotinate-Nucleotide Diphosphorylase (Carboxylating) | 2 H+ + 5-Phospho-alpha-D-ribose 1-diphosphate + quinolinate(2-) → CO2 + Nicotinate D-ribonucleotide + Diphosphate | cytosol | 2.4.2.19 | ERR2230157.contigs.RAST.CDS.2712 | -
NNATr: Nicotinate-Nucleotide Adenylyltransferase | ATP + H+ + Nicotinate D-ribonucleotide → Deamino-NAD+ + Diphosphate | cytosol | 2.7.7.1, 2.7.7.18 | ERR2230157.contigs.RAST.CDS.2771 | -
NADS1: NAD synthase (nh3) | ATP + Deamino-NAD+ + Ammonium → AMP + H+ + NAD+ + Diphosphate | cytosol | 6.3.1.5, 6.3.5.1 | ERR2230157.contigs.RAST.CDS.400 | -
NADS2: NAD Synthase (Glutamine-Hydrolysing) | ATP + Deamino-NAD+ + L-glutamine + H2O → AMP + L-glutamate + H+ + NAD+ + Diphosphate | cytosol | 6.3.5.1 | ERR2230157.contigs.RAST.CDS.400 | -
NNDMBRT: Nicotinate-nucleotide dimethylbenzimidazole phosphoribosyltransferase | 5,6-Dimethylbenzimidazole + Nicotinate D-ribonucleotide → N1-(5-Phospho-alpha-D-ribosyl)-5,6-dimethylbenzimidazole + H+ + Nicotinate | cytosol | 2.4.2.21 | ERR2230157.contigs.RAST.CDS.2971 | -
NAPRT: NAPRTase | H+ + Nicotinate + 5-Phospho-alpha-D-ribose 1-diphosphate → Nicotinate D-ribonucleotide + Diphosphate | cytosol | 2.4.2.11 | ERR2230157.contigs.RAST.CDS.1001 | -
NT5C: Nicotinate D-Ribonucleotide Phosphohydrolase | H2O + Nicotinate D-ribonucleotide → Nicotinate D-ribonucleoside + phosphate | cytosol | 3.1.3.-, 3.1.3.5 | ERR2230157.contigs.RAST.CDS.1928 | -
NP1_r: nucleotide phosphatase | H+ + Nicotinate + alpha-D-Ribose 1-phosphate ⇌ Nicotinate D-ribonucleoside + phosphate | cytosol | 2.4.2.1 | ERR2230157.contigs.RAST.CDS.3354 | -
ASPO6: L-aspartate oxidase | L-aspartate + O2 → Hydrogen peroxide + H+ + Iminoaspartate | cytosol | 1.4.3.16 | ERR2230157.contigs.RAST.CDS.2711 | -
NADK: NAD Kinase | ATP + NAD+ → ADP + H+ + NADP+ | cytosol | 2.7.1.23 | ERR2230157.contigs.RAST.CDS.3265 | -
NADK2: NAD kinase (dTTP) | dTTP + NAD+ → dTDP + H+ + NADP+ | cytosol | 2.7.1.23 | ERR2230157.contigs.RAST.CDS.3265 | -
NMNAT: nicotinamide-nucleotide adenylyltransferase | ATP + H+ + NMN → NAD+ + Diphosphate | cytosol | 2.7.7.1, 2.7.7.18 | ERR2230157.contigs.RAST.CDS.563 | -
PNP: Purine-Nucleoside Phosphorylase | phosphate + N-Ribosylnicotinamide ⇌ H+ + Nicotinamide + alpha-D-Ribose 1-phosphate | cytosol | 2.4.2.-, 2.4.2.1 | ERR2230157.contigs.RAST.CDS.3354 | -
NNAM: nicotinamidase | H2O + Nicotinamide → Nicotinate + Ammonium | cytosol | 3.5.1.19 | ERR2230157.contigs.RAST.CDS.238 | -

Genes: ERR2230157.contigs.RAST.CDS.2711, ERR2230157.contigs.RAST.CDS.3265, ERR2230157.contigs.RAST.CDS.400, ERR2230157.contigs.RAST.CDS.1001, ERR2230157.contigs.RAST.CDS.563, ERR2230157.contigs.RAST.CDS.238, ERR2230157.contigs.RAST.CDS.2771, ERR2230157.contigs.RAST.CDS.2971, ERR2230157.contigs.RAST.CDS.2712, ERR2230157.contigs.RAST.CDS.3354, ERR2230157.contigs.RAST.CDS.1928, ERR2230157.contigs.RAST.CDS.2710